Adenosylcobalamin biosynthesis in Gelidibacter salicanalis

Class: Cofactor biosynthesis. Proteins placed by automatic annotation (unreviewed entries).

Sub-pathway: adenosylcobalamin from cob(II)yrinate a,c-diamide
Step 2 of 7: corrinoid adenosyltransferase (EC 2.5.1.17). Genes: ES711_14780 (A0A5C7AC68)
  2 cob(II)yrinate a,c diamide + reduced [electron-transfer flavoprotein] + 2 ATP = 2 adenosylcob(III)yrinate a,c-diamide + 2 triphosphate + oxidized [electron-transfer flavoprotein] + 3 H(+) [RHEA:11528]
  2 cob(II)alamin + reduced [electron-transfer flavoprotein] + 2 ATP = 2 adenosylcob(III)alamin + 2 triphosphate + oxidized [electron-transfer flavoprotein] + 3 H(+) [RHEA:28671]
